A KEGG organism pathway
Organism: Homarus americanus (American lobster) (Eukaryotes > Animals > other Arthropods > Crustaceans)
Derived from the reference map by orthology, which does not show that the pathway is active here.

Interactions and regulation (reference wiring, genes placed by orthology)
PAN2 binds PAN3.
pAbp binds 121865257 [TOB]/121872168 [TOB]/121879784 [TOB].
pAbp activates PAN3 by binding.
pAbp activates Pop2.

Genes
Dcps (121863847): m7GpppX diphosphatase-like [K12584; EC 3.6.1.59]
Csl4 (121862362): exosome complex component CSL4-like isoform X1 [K07573]
Rrp4 (121875210): exosome complex component RRP4-like [K03679]
121858541: exosome complex component RRP40-like [K03681]
121869380: exosome complex component RRP40-like [K03681]
121862261: exosome complex component RRP43-like isoform X1 [K12586]
121864499: exosome complex component MTR3-like [K12587]
121866710: exosome complex exonuclease RRP42-like [K12589]
Ski6 (121868304): exosome complex component RRP41-like [K11600]
Rrp46 (121874969): exosome complex component RRP46-like [K12590]
121875727: exosome complex component RRP45-like [K03678]
Dis3 (121870743): exosome complex exonuclease RRP44-like [K12585; EC 3.1.13.-]
Rrp6 (121861659): exosome component 10-like [K12591; EC 3.1.13.-]
121861401: nuclear nucleic acid-binding protein C1D-like [K12592]
121853296: terminal nucleotidyltransferase 4B-like isoform X1 [K03514; EC 2.7.7.19]
121872019: uncharacterized protein LOC121872019 [K12597]
Mtr4 (121856938): exosome RNA helicase MTR4-like [K12598; EC 5.6.2.6]
tst (121865247): helicase SKI2W-like isoform X1 [K12599; EC 5.6.2.6]
121865926: tetratricopeptide repeat protein 37-like [K12600]
121878055: WD repeat-containing protein 61-like isoform X1 [K12602]
121872327: CCR4-NOT transcription complex subunit 6-like [K12603; EC 3.1.13.4]
121873049: CCR4-NOT transcription complex subunit 6-like [K12603; EC 3.1.13.4]
Not1 (121866731): CCR4-NOT transcription complex subunit 1-like [K12604]
121870369: CCR4-NOT transcription complex subunit 2-like isoform X1 [K12605]
Not3 (121859968): CCR4-NOT transcription complex subunit 3-like isoform X1 [K12580]
Cnot4 (121857858): alpha-protein kinase 1-like isoform X1 [K10643; EC 2.3.2.27]
Pop2 (121865478): CCR4-NOT transcription complex subunit 7-like isoform X1 [K12581]
Rcd-1 (121866366): CCR4-NOT transcription complex subunit 9-like [K12606]
Not10 (121873393): LOW QUALITY PROTEIN: CCR4-NOT transcription complex subunit 10-like [K12607]
121865327: LOW QUALITY PROTEIN: ATP-dependent DNA/RNA helicase DHX36-like [K14442; EC 5.6.2.6]
121860775: poly(A)-specific ribonuclease PNLDC1-like [K01148; EC 3.1.13.4]
121878232: poly(A)-specific ribonuclease PARN-like isoform X1 [K01148; EC 3.1.13.4]
121865257: protein Tob1-like [K14443]
121872168: protein Tob2-like [K14443]
121879784: protein BTG3-like [K14443]
pAbp (121857706): LOW QUALITY PROTEIN: polyadenylate-binding protein 4-like [K13126]
PAN2 (121858239): PAN2-PAN3 deadenylation complex catalytic subunit PAN2-like isoform X1 [K12571; EC 3.1.13.4]
PAN3 (121865482): PAN2-PAN3 deadenylation complex subunit Pan3-like isoform X1 [K12572]
DCP1 (121862877): mRNA-decapping enzyme 1A-like [K12611; EC 3.-.-.-]
121853466: LOW QUALITY PROTEIN: m7GpppN-mRNA hydrolase-like [K12613; EC 3.6.1.62]
me31B (121879770): ATP-dependent RNA helicase me31b-like isoform X1 [K12614; EC 5.6.2.7]
Edc3 (121854260): enhancer of mRNA-decapping protein 3-like [K12615]
Ge-1 (121854148): enhancer of mRNA-decapping protein 4-like isoform X1 [K12616]
Patr-1 (121868424): protein PAT1 homolog 1-like isoform X1 [K12617]
pcm (121869630): 5'-3' exoribonuclease 1-like isoform X1 [K12618; EC 3.1.13.-]
Rat1 (121866681): 5'-3' exoribonuclease 2 homolog isoform X1 [K12619; EC 3.1.13.-]
121855943: U8 snoRNA-decapping enzyme-like [K16855; EC 3.6.1.62, 3.6.1.64]
LSm1 (121865374): U6 snRNA-associated Sm-like protein LSm1 [K12620]
121860299: U6 snRNA-associated Sm-like protein LSm2 [K12621]
LSm3 (121856167): U6 snRNA-associated Sm-like protein LSm3 [K12622]
121874110: U6 snRNA-associated Sm-like protein LSm4 isoform X1 [K12623]
121861236: U6 snRNA-associated Sm-like protein LSm5 [K12624]
LSm7 (121858366): U6 snRNA-associated Sm-like protein LSm7 [K12626]
121857157: U6 snRNA-associated Sm-like protein LSm8 [K12627]
Eno (121863245): enolase isoform X1 [K01689; EC 4.2.1.11]
PNPase (121861067): polyribonucleotide nucleotidyltransferase 1, mitochondrial-like [K00962; EC 2.7.7.8]
Pfk (121872551): ATP-dependent 6-phosphofructokinase-like isoform X1 [K00850; EC 2.7.1.11]
Hsc70-5 (121859650): heat shock 70 kDa protein cognate 5-like [K04043]
Hsp60A (121874180): heat shock protein 60A-like [K04077; EC 5.6.1.7]

This pathway is RNA degradation - Homarus americanus (American lobster).
KEGG pathway hame03018
Class: Genetic Information Processing > Folding, sorting and degradation
